One subsystem of AGORA2 Lachnospiraceae nov ERR2230114, a genome-scale metabolic model of Lachnospiraceae nov ERR2230114, version 2.01: 5 reactions and 4 genes.
Reactions are grouped by the subsystem they have in other AGORA2 strains.

1. N-acetylglutamate synthase, EC 2.3.1.1
   Acetyl-CoA + L-glutamate → N-acetyl-L-glutamate(2-) + CoA + H+  (cytoplasm)
   Genes: ERR2230114.contigs.RAST.CDS.991

2. N-acetyl-g-glutamyl-phosphate reductase, EC 1.2.1.38
   2-acetamido-5-oxopentanoate + NADP+ + phosphate ⇌ N-acetyl-L-gamma-glutamyl phosphate(3-) + H+ + NADPH  (cytoplasm)
   Genes: ERR2230114.contigs.RAST.CDS.990

3. L-Glutamate 5-Semialdehyde Dehydratase (Spontaneous)
   L-Glutamate 5-semialdehyde → 1-Pyrroline-5-carboxylate + H2O + H+  (cytoplasm)

4. ornithine carbamoyltransferase, EC 2.1.3.3
   Carbamoyl phosphate + Ornithine ⇌ L-citrulline + H+ + phosphate  (cytoplasm)
   Genes: ERR2230114.contigs.RAST.CDS.500

5. Ornithine Decarboxylase, EC 4.1.1.17
   H+ + Ornithine → CO2 + Putrescine  (cytoplasm)
   Genes: ERR2230114.contigs.RAST.CDS.1854

Subsystem: Urea cycle